Organism: Setaria italica
Source: MapMan bin assignment (PLAZA 5.0)

Genes assigned to this bin (1):
- Seita.3G186400

MapMan bin: Chromatin organisation > DNA methylation > RNA-directed DNA methylation (RdDM) pathway > RNA polymerase-V auxiliary factor (KTF1/SPT5L)
Identifier: 12.5.1.5
Parent bin: Chromatin organisation > DNA methylation > RNA-directed DNA methylation (RdDM) pathway
